Responses to stimuli: abiotic stimuli and stresses

Organism: Triticum spelta subsp. spelta
Source: Plant Reactome R-TSP-8932729; GO: response to stimulus (GO:0050896)

Inferred computationally, by protein orthology, from the curated rice pathway; names of forms and residue numbers follow that pathway's proteins.

Child pathways:
- Response to cold temperature
- Response to phosphate deficiency
- Response to submergence
- Response to Drought
- Flowering under drought stress
- Response to heavy metals
- Response to salinity
- Gravitropism under normal or artificial gravity environments

Participating genes (sub-pathways included) (767): TraesTSP1A01G062900, TraesTSP1A01G087500, TraesTSP1A01G087600, TraesTSP1A01G098000, TraesTSP1A01G106700, TraesTSP1A01G123300, TraesTSP1A01G157000, TraesTSP1A01G163500, TraesTSP1A01G180700, TraesTSP1A01G192000, TraesTSP1A01G199300, TraesTSP1A01G242300, TraesTSP1A01G243400, TraesTSP1A01G255200, TraesTSP1A01G266700, TraesTSP1A01G271400, TraesTSP1A01G288100, TraesTSP1A01G300400, TraesTSP1A01G324100, TraesTSP1A01G328600, TraesTSP1A01G330800, TraesTSP1A01G337400, TraesTSP1A01G339100, TraesTSP1A01G341900, TraesTSP1A01G361200, TraesTSP1A01G377300, TraesTSP1A01G382800, TraesTSP1A01G388800, TraesTSP1A01G394600, TraesTSP1A01G394700, TraesTSP1A01G394900, TraesTSP1A01G395000, TraesTSP1A01G411600, TraesTSP1A01G443900, TraesTSP1A01G444000, TraesTSP1A01G454200, TraesTSP1A01G458400, TraesTSP1A01G460400, TraesTSP1A01G460600, TraesTSP1A01G484500, TraesTSP1B01G073700, TraesTSP1B01G099700, TraesTSP1B01G099800, TraesTSP1B01G109500, TraesTSP1B01G129000, TraesTSP1B01G137100, TraesTSP1B01G164700, TraesTSP1B01G169300, TraesTSP1B01G185200, TraesTSP1B01G196300, TraesTSP1B01G213600, TraesTSP1B01G224500, TraesTSP1B01G244600, TraesTSP1B01G246000, TraesTSP1B01G257400, TraesTSP1B01G269200, TraesTSP1B01G273700, TraesTSP1B01G290900, TraesTSP1B01G303000, TraesTSP1B01G328300, TraesTSP1B01G333700, TraesTSP1B01G336300, TraesTSP1B01G342900, TraesTSP1B01G345200, TraesTSP1B01G370200, TraesTSP1B01G386900, TraesTSP1B01G393600, TraesTSP1B01G400700, TraesTSP1B01G407100, TraesTSP1B01G407300, TraesTSP1B01G407600, TraesTSP1B01G407700, TraesTSP1B01G430200, TraesTSP1B01G463800, TraesTSP1B01G477200, TraesTSP1B01G481700, TraesTSP1B01G485300, TraesTSP1B01G485400, TraesTSP1B01G518500, TraesTSP1D01G064800, TraesTSP1D01G089100, TraesTSP1D01G089200, TraesTSP1D01G098700, TraesTSP1D01G115500, TraesTSP1D01G123700, TraesTSP1D01G157600, TraesTSP1D01G161600, TraesTSP1D01G177700, TraesTSP1D01G189600, TraesTSP1D01G198200, TraesTSP1D01G255000, TraesTSP1D01G267400, TraesTSP1D01G271800, TraesTSP1D01G289300, TraesTSP1D01G301900, TraesTSP1D01G326700, TraesTSP1D01G332100, TraesTSP1D01G332200, TraesTSP1D01G334400, TraesTSP1D01G340700, TraesTSP1D01G342900, TraesTSP1D01G346100, TraesTSP1D01G367600, TraesTSP1D01G384500, TraesTSP1D01G390800, TraesTSP1D01G393600, TraesTSP1D01G397400, TraesTSP1D01G403400, TraesTSP1D01G403500, TraesTSP1D01G403600, TraesTSP1D01G403700, TraesTSP1D01G403900, TraesTSP1D01G404000, TraesTSP1D01G423400, TraesTSP1D01G463000, TraesTSP1D01G467900, TraesTSP1D01G470200, TraesTSP1D01G470300, TraesTSP1D01G470400, TraesTSP1D01G494500, TraesTSP2A01G070900, TraesTSP2A01G081000, TraesTSP2A01G089100, TraesTSP2A01G089200, TraesTSP2A01G119700, TraesTSP2A01G132900, TraesTSP2A01G239500, TraesTSP2A01G289600, TraesTSP2A01G294800, TraesTSP2A01G312000, TraesTSP2A01G335500, TraesTSP2A01G342400, TraesTSP2A01G352600, TraesTSP2A01G402000, TraesTSP2A01G427900, TraesTSP2A01G444100, TraesTSP2A01G444200, TraesTSP2A01G445300, TraesTSP2A01G456100, TraesTSP2A01G484200, TraesTSP2A01G489700, TraesTSP2A01G496700, TraesTSP2A01G498200, TraesTSP2A01G503100, TraesTSP2A01G530000, TraesTSP2A01G579200, TraesTSP2B01G025000, TraesTSP2B01G029900, TraesTSP2B01G073300, TraesTSP2B01G074000, TraesTSP2B01G087300, TraesTSP2B01G108200, TraesTSP2B01G142700, TraesTSP2B01G255300, TraesTSP2B01G271900, TraesTSP2B01G303900, TraesTSP2B01G320300, TraesTSP2B01G335900, TraesTSP2B01G359000, TraesTSP2B01G366500, TraesTSP2B01G375800, TraesTSP2B01G425600, TraesTSP2B01G453000, TraesTSP2B01G470100, TraesTSP2B01G470200, TraesTSP2B01G472000, TraesTSP2B01G482900, TraesTSP2B01G512300, TraesTSP2B01G518200, TraesTSP2B01G525400, TraesTSP2B01G526700, TraesTSP2B01G531800, TraesTSP2B01G559600, TraesTSP2B01G613100, TraesTSP2D01G018000, TraesTSP2D01G021700, TraesTSP2D01G061600, TraesTSP2D01G061800, TraesTSP2D01G061900, TraesTSP2D01G074500, TraesTSP2D01G127900, TraesTSP2D01G142600, TraesTSP2D01G252900, TraesTSP2D01G285100, TraesTSP2D01G299500, TraesTSP2D01G315400, TraesTSP2D01G338800, TraesTSP2D01G344800, TraesTSP2D01G355300, TraesTSP2D01G402800, TraesTSP2D01G430000, TraesTSP2D01G446400, TraesTSP2D01G446500, TraesTSP2D01G447200, TraesTSP2D01G460300, TraesTSP2D01G460600, TraesTSP2D01G491000, TraesTSP2D01G496400, TraesTSP2D01G503800, TraesTSP2D01G505800, TraesTSP2D01G510600, TraesTSP2D01G540500, TraesTSP2D01G590000, TraesTSP3A01G049400, TraesTSP3A01G056500, TraesTSP3A01G056600, TraesTSP3A01G079600, TraesTSP3A01G079700, TraesTSP3A01G106700, TraesTSP3A01G112000, TraesTSP3A01G116100, TraesTSP3A01G125800, TraesTSP3A01G187700, TraesTSP3A01G193600, TraesTSP3A01G262700, TraesTSP3A01G268400, TraesTSP3A01G300300, TraesTSP3A01G306200, TraesTSP3A01G315400, TraesTSP3A01G358800, TraesTSP3A01G365900, TraesTSP3A01G366500, TraesTSP3A01G370100, TraesTSP3A01G374200, TraesTSP3A01G379800, TraesTSP3A01G379900, TraesTSP3A01G380400, TraesTSP3A01G394000, TraesTSP3A01G395900, TraesTSP3A01G396000, TraesTSP3A01G396100, TraesTSP3A01G396200, TraesTSP3A01G396300, TraesTSP3A01G403200, TraesTSP3A01G405200, TraesTSP3A01G405300, TraesTSP3A01G431100, TraesTSP3A01G469500, TraesTSP3A01G496500, TraesTSP3A01G571600, TraesTSP3A01G581100, TraesTSP3A01G581300, TraesTSP3B01G045900, TraesTSP3B01G081100, TraesTSP3B01G081200, TraesTSP3B01G081400, TraesTSP3B01G105500, TraesTSP3B01G136300, TraesTSP3B01G142700, TraesTSP3B01G148600, TraesTSP3B01G158000, TraesTSP3B01G224000, TraesTSP3B01G229800, TraesTSP3B01G294200, TraesTSP3B01G303900, TraesTSP3B01G336600, TraesTSP3B01G342800, TraesTSP3B01G353400, TraesTSP3B01G400000, TraesTSP3B01G407800, TraesTSP3B01G407900, TraesTSP3B01G411500, TraesTSP3B01G416000, TraesTSP3B01G422200, TraesTSP3B01G422300, TraesTSP3B01G422600, TraesTSP3B01G435200, TraesTSP3B01G437500, TraesTSP3B01G437600, TraesTSP3B01G437800, TraesTSP3B01G437900, TraesTSP3B01G438000, TraesTSP3B01G445500, TraesTSP3B01G447700, TraesTSP3B01G447900, TraesTSP3B01G476100, TraesTSP3B01G515000, TraesTSP3B01G650400, TraesTSP3B01G661700, TraesTSP3B01G661900, TraesTSP3D01G038700, TraesTSP3D01G062000, TraesTSP3D01G062100, TraesTSP3D01G121100, TraesTSP3D01G125400, TraesTSP3D01G134700, TraesTSP3D01G192800, TraesTSP3D01G199400, TraesTSP3D01G262600, TraesTSP3D01G271900, TraesTSP3D01G298700, TraesTSP3D01G305500, TraesTSP3D01G315600, TraesTSP3D01G358500, TraesTSP3D01G365800, TraesTSP3D01G365900, TraesTSP3D01G369800, TraesTSP3D01G374300, TraesTSP3D01G379400, TraesTSP3D01G379500, TraesTSP3D01G379900, TraesTSP3D01G392700, TraesTSP3D01G395000, TraesTSP3D01G395100, TraesTSP3D01G395600, TraesTSP3D01G402500, TraesTSP3D01G404100, TraesTSP3D01G404200, TraesTSP3D01G433800, TraesTSP3D01G469800, TraesTSP3D01G582400, TraesTSP3D01G590100, TraesTSP3D01G590500, TraesTSP4A01G005500, TraesTSP4A01G028000, TraesTSP4A01G033100, TraesTSP4A01G033200, TraesTSP4A01G034700, TraesTSP4A01G041900, TraesTSP4A01G048800, TraesTSP4A01G087100, TraesTSP4A01G098100, TraesTSP4A01G110200, TraesTSP4A01G110300, TraesTSP4A01G126400, TraesTSP4A01G128900, TraesTSP4A01G131800, TraesTSP4A01G134000, TraesTSP4A01G134500, TraesTSP4A01G159300, TraesTSP4A01G190000, TraesTSP4A01G195700, TraesTSP4A01G257800, TraesTSP4A01G267300, TraesTSP4A01G278600, TraesTSP4A01G282800, TraesTSP4A01G297600, TraesTSP4A01G363500, TraesTSP4A01G363600, TraesTSP4A01G378800, TraesTSP4A01G378900, TraesTSP4A01G392900, TraesTSP4A01G402400, TraesTSP4A01G418700, TraesTSP4A01G420100, TraesTSP4A01G428100, TraesTSP4A01G431600, TraesTSP4A01G445200, TraesTSP4A01G461700, TraesTSP4A01G461800, TraesTSP4A01G503300, TraesTSP4B01G044900, TraesTSP4B01G048900, TraesTSP4B01G060900, TraesTSP4B01G071300, TraesTSP4B01G137100, TraesTSP4B01G143500, TraesTSP4B01G175600, TraesTSP4B01G188000, TraesTSP4B01G188400, TraesTSP4B01G190800, TraesTSP4B01G193600, TraesTSP4B01G196900, TraesTSP4B01G212800, TraesTSP4B01G212900, TraesTSP4B01G225600, TraesTSP4B01G274700, TraesTSP4B01G278600, TraesTSP4B01G278700, TraesTSP4B01G289100, TraesTSP4B01G290400, TraesTSP4B01G290500, TraesTSP4B01G290600, TraesTSP4B01G296200, TraesTSP4B01G319500, TraesTSP4B01G319600, TraesTSP4B01G324800, TraesTSP4B01G336300, TraesTSP4B01G358000, TraesTSP4B01G364400, TraesTSP4B01G364600, TraesTSP4B01G370000, TraesTSP4B01G379100, TraesTSP4B01G387600, TraesTSP4B01G390700, TraesTSP4D01G042400, TraesTSP4D01G049500, TraesTSP4D01G060900, TraesTSP4D01G069800, TraesTSP4D01G131500, TraesTSP4D01G137200, TraesTSP4D01G174900, TraesTSP4D01G188500, TraesTSP4D01G189200, TraesTSP4D01G191400, TraesTSP4D01G194500, TraesTSP4D01G197000, TraesTSP4D01G212800, TraesTSP4D01G212900, TraesTSP4D01G225500, TraesTSP4D01G235700, TraesTSP4D01G274400, TraesTSP4D01G287100, TraesTSP4D01G288300, TraesTSP4D01G288400, TraesTSP4D01G288600, TraesTSP4D01G293700, TraesTSP4D01G316800, TraesTSP4D01G321600, TraesTSP4D01G331400, TraesTSP4D01G353100, TraesTSP4D01G358800, TraesTSP4D01G358900, TraesTSP4D01G359000, TraesTSP4D01G359100, TraesTSP4D01G363500, TraesTSP4D01G370700, TraesTSP4D01G372700, TraesTSP4D01G378300, TraesTSP4D01G381800, TraesTSP4D01G381900, TraesTSP5A01G015700, TraesTSP5A01G016500, TraesTSP5A01G028300, TraesTSP5A01G075500, TraesTSP5A01G076600, TraesTSP5A01G099600, TraesTSP5A01G106400, TraesTSP5A01G108400, TraesTSP5A01G132400, TraesTSP5A01G136900, TraesTSP5A01G143900, TraesTSP5A01G152800, TraesTSP5A01G152900, TraesTSP5A01G165000, TraesTSP5A01G185300, TraesTSP5A01G188900, TraesTSP5A01G196400, TraesTSP5A01G196500, TraesTSP5A01G224800, TraesTSP5A01G260600, TraesTSP5A01G298100, TraesTSP5A01G325700, TraesTSP5A01G326700, TraesTSP5A01G326900, TraesTSP5A01G327000, TraesTSP5A01G327300, TraesTSP5A01G327900, TraesTSP5A01G329100, TraesTSP5A01G333000, TraesTSP5A01G348900, TraesTSP5A01G349200, TraesTSP5A01G413200, TraesTSP5A01G413300, TraesTSP5A01G498100, TraesTSP5A01G539400, TraesTSP5A01G539500, TraesTSP5A01G539600, TraesTSP5A01G539700, TraesTSP5A01G544000, TraesTSP5A01G555100, TraesTSP5A01G559600, TraesTSP5A01G562900, TraesTSP5A01G563000, TraesTSP5B01G012800, TraesTSP5B01G013000, TraesTSP5B01G026100, TraesTSP5B01G035400, TraesTSP5B01G040700, TraesTSP5B01G040800, TraesTSP5B01G083300, TraesTSP5B01G083900, TraesTSP5B01G109000, TraesTSP5B01G115900, TraesTSP5B01G136000, TraesTSP5B01G139800, TraesTSP5B01G146100, TraesTSP5B01G154700, TraesTSP5B01G155000, TraesTSP5B01G167300, TraesTSP5B01G191600, TraesTSP5B01G200200, TraesTSP5B01G200300, TraesTSP5B01G231200, TraesTSP5B01G267500, TraesTSP5B01G309700, TraesTSP5B01G309800, TraesTSP5B01G337100, TraesTSP5B01G338200, TraesTSP5B01G338500, TraesTSP5B01G338600, TraesTSP5B01G339800, TraesTSP5B01G340800, TraesTSP5B01G343800, TraesTSP5B01G360700, TraesTSP5B01G371400, TraesTSP5B01G433800, TraesTSP5B01G433900, TraesTSP5B01G528200, TraesTSP5B01G557900, TraesTSP5B01G558000, TraesTSP5B01G576700, TraesTSP5B01G576800, TraesTSP5B01G578000, TraesTSP5D01G021400, TraesTSP5D01G039000, TraesTSP5D01G046200, TraesTSP5D01G090900, TraesTSP5D01G092200, TraesTSP5D01G115900, TraesTSP5D01G123100, TraesTSP5D01G124200, TraesTSP5D01G145000, TraesTSP5D01G149500, TraesTSP5D01G153100, TraesTSP5D01G162900, TraesTSP5D01G174400, TraesTSP5D01G197900, TraesTSP5D01G207300, TraesTSP5D01G207400, TraesTSP5D01G240100, TraesTSP5D01G275400, TraesTSP5D01G314600, TraesTSP5D01G341700, TraesTSP5D01G342600, TraesTSP5D01G342800, TraesTSP5D01G342900, TraesTSP5D01G343200, TraesTSP5D01G343800, TraesTSP5D01G344600, TraesTSP5D01G347500, TraesTSP5D01G365800, TraesTSP5D01G366000, TraesTSP5D01G377400, TraesTSP5D01G436600, TraesTSP5D01G436800, TraesTSP5D01G524400, TraesTSP5D01G529600, TraesTSP5D01G529700, TraesTSP5D01G555700, TraesTSP5D01G555800, TraesTSP5D01G571000, TraesTSP5D01G571100, TraesTSP5D01G571900, TraesTSP5D01G572000, TraesTSP6A01G006500, TraesTSP6A01G098000, TraesTSP6A01G101900, TraesTSP6A01G119900, TraesTSP6A01G133800, TraesTSP6A01G150000, TraesTSP6A01G162000, TraesTSP6A01G162800, TraesTSP6A01G203700, TraesTSP6A01G203800, TraesTSP6A01G203900, TraesTSP6A01G204000, TraesTSP6A01G204100, TraesTSP6A01G207900, TraesTSP6A01G219400, TraesTSP6A01G221000, TraesTSP6A01G231300, TraesTSP6A01G237000, TraesTSP6A01G237300, TraesTSP6A01G250700, TraesTSP6A01G252700, TraesTSP6A01G253800, TraesTSP6A01G259100, TraesTSP6A01G274700, TraesTSP6A01G289100, TraesTSP6A01G289600, TraesTSP6A01G316900, TraesTSP6A01G403100, TraesTSP6B01G009000, TraesTSP6B01G167900, TraesTSP6B01G190300, TraesTSP6B01G227100, TraesTSP6B01G235900, TraesTSP6B01G236700, TraesTSP6B01G273600, TraesTSP6B01G277300, TraesTSP6B01G277400, TraesTSP6B01G277500, TraesTSP6B01G277600, TraesTSP6B01G288600, TraesTSP6B01G290100, TraesTSP6B01G300000, TraesTSP6B01G305900, TraesTSP6B01G306300, TraesTSP6B01G318700, TraesTSP6B01G320900, TraesTSP6B01G322300, TraesTSP6B01G328800, TraesTSP6B01G346200, TraesTSP6B01G361200, TraesTSP6B01G361700, TraesTSP6B01G375900, TraesTSP6B01G391600, TraesTSP6B01G457300, TraesTSP6B01G498700, TraesTSP6D01G008000, TraesTSP6D01G076900, TraesTSP6D01G120400, TraesTSP6D01G123400, TraesTSP6D01G143700, TraesTSP6D01G159700, TraesTSP6D01G159800, TraesTSP6D01G177000, TraesTSP6D01G183100, TraesTSP6D01G183800, TraesTSP6D01G220200, TraesTSP6D01G224300, TraesTSP6D01G224700, TraesTSP6D01G224800, TraesTSP6D01G225000, TraesTSP6D01G225100, TraesTSP6D01G225300, TraesTSP6D01G235900, TraesTSP6D01G237500, TraesTSP6D01G237600, TraesTSP6D01G247300, TraesTSP6D01G252600, TraesTSP6D01G253000, TraesTSP6D01G265000, TraesTSP6D01G266800, TraesTSP6D01G267800, TraesTSP6D01G273500, TraesTSP6D01G290300, TraesTSP6D01G304500, TraesTSP6D01G305200, TraesTSP6D01G332600, TraesTSP6D01G392600, TraesTSP6D01G392700, TraesTSP6D01G393300, TraesTSP6D01G393400, TraesTSP6D01G428400, TraesTSP7A01G059300, TraesTSP7A01G059400, TraesTSP7A01G072900, TraesTSP7A01G087900, TraesTSP7A01G093800, TraesTSP7A01G094600, TraesTSP7A01G115700, TraesTSP7A01G120700, TraesTSP7A01G126300, TraesTSP7A01G136400, TraesTSP7A01G141500, TraesTSP7A01G185300, TraesTSP7A01G203000, TraesTSP7A01G204300, TraesTSP7A01G207800, TraesTSP7A01G228400, TraesTSP7A01G232700, TraesTSP7A01G237700, TraesTSP7A01G267100, TraesTSP7A01G272200, TraesTSP7A01G280900, TraesTSP7A01G294700, TraesTSP7A01G310700, TraesTSP7A01G310800, TraesTSP7A01G316100, TraesTSP7A01G320500, TraesTSP7A01G353900, TraesTSP7A01G361000, TraesTSP7A01G363500, TraesTSP7A01G364100, TraesTSP7A01G371400, TraesTSP7A01G447900, TraesTSP7A01G451600, TraesTSP7A01G460800, TraesTSP7A01G490600, TraesTSP7A01G507500, TraesTSP7A01G507700, TraesTSP7A01G507800, TraesTSP7A01G507900, TraesTSP7A01G520600, TraesTSP7A01G532400, TraesTSP7A01G595000, TraesTSP7A01G595100, TraesTSP7A01G595200, TraesTSP7A01G607500, TraesTSP7B01G009100, TraesTSP7B01G015300, TraesTSP7B01G021900, TraesTSP7B01G031800, TraesTSP7B01G038500, TraesTSP7B01G057100, TraesTSP7B01G078500, TraesTSP7B01G097800, TraesTSP7B01G098700, TraesTSP7B01G100900, TraesTSP7B01G121600, TraesTSP7B01G126300, TraesTSP7B01G133700, TraesTSP7B01G159200, TraesTSP7B01G164000, TraesTSP7B01G176300, TraesTSP7B01G189700, TraesTSP7B01G201900, TraesTSP7B01G203700, TraesTSP7B01G209500, TraesTSP7B01G213100, TraesTSP7B01G256200, TraesTSP7B01G262800, TraesTSP7B01G265300, TraesTSP7B01G265900, TraesTSP7B01G336800, TraesTSP7B01G342500, TraesTSP7B01G351500, TraesTSP7B01G381200, TraesTSP7B01G400600, TraesTSP7B01G400800, TraesTSP7B01G428300, TraesTSP7B01G506900, TraesTSP7B01G507000, TraesTSP7B01G529500, TraesTSP7D01G000800, TraesTSP7D01G001200, TraesTSP7D01G060100, TraesTSP7D01G060200, TraesTSP7D01G060300, TraesTSP7D01G074600, TraesTSP7D01G090400, TraesTSP7D01G097100, TraesTSP7D01G099100, TraesTSP7D01G119000, TraesTSP7D01G125500, TraesTSP7D01G132500, TraesTSP7D01G143800, TraesTSP7D01G149500, TraesTSP7D01G172400, TraesTSP7D01G192500, TraesTSP7D01G211200, TraesTSP7D01G212600, TraesTSP7D01G214600, TraesTSP7D01G233900, TraesTSP7D01G238300, TraesTSP7D01G243100, TraesTSP7D01G273300, TraesTSP7D01G277900, TraesTSP7D01G287300, TraesTSP7D01G300700, TraesTSP7D01G313900, TraesTSP7D01G317100, TraesTSP7D01G320500, TraesTSP7D01G323600, TraesTSP7D01G356800, TraesTSP7D01G369400, TraesTSP7D01G375600, TraesTSP7D01G378100, TraesTSP7D01G378800, TraesTSP7D01G446100, TraesTSP7D01G449700, TraesTSP7D01G459100, TraesTSP7D01G484700, TraesTSP7D01G500700, TraesTSP7D01G500900, TraesTSP7D01G501000, TraesTSP7D01G501100, TraesTSP7D01G514300, TraesTSP7D01G525900, TraesTSP7D01G590800, TraesTSP7D01G590900, TraesTSP7D01G591000, TraesTSP7D01G595000, TraesTSP7D01G595200, TraesTSP7D01G605700
Oryza sativa Japonica Group genes: CPK13, CPK5, RBOHE, RBOHF